AGORA2 Herbaspirillum huttiense 1147: Nitrogen metabolism
Organism: Herbaspirillum huttiense 1147
7 reactions and 7 genes.
Reactions are grouped by the subsystem they have in other AGORA2 strains.

reaction | equation | compartment | EC | gene rule | PMID
carbamate hydro-lyase | Cyanate + H2O → Carbamate | cytoplasm | 4.2.1.104 | Herbaspirillum_huttiense_1147__.RAST.CDS.3199 or Herbaspirillum_huttiense_1147__.RAST.CDS.1887 | -
carbamate hydro-lyase | Carbamate + 2 H+ ⇌ CO2 + Ammonium | cytoplasm | 4.2.1.104 | Herbaspirillum_huttiense_1147__.RAST.CDS.3199 or Herbaspirillum_huttiense_1147__.RAST.CDS.1887 | -
Cyanate C-N-lyase | Cyanate + H+ + Bicarbonate ⇌ Carbamate + CO2 | cytoplasm | - | Herbaspirillum_huttiense_1147__.RAST.CDS.1887 or Herbaspirillum_huttiense_1147__.RAST.CDS.3199 | -
Nitrogenase | 16 ATP + 8 Reduced ferredoxin + 16 H2O + 2 Nitrogen → 16 ADP + 8 Oxidized ferredoxin + 2 Hydrogen + 12 H+ + 4 Ammonium + 16 phosphate | cytoplasm | 1.19.6.1 | Herbaspirillum_huttiense_1147__.RAST.CDS.70 or Herbaspirillum_huttiense_1147__.RAST.CDS.71 or Herbaspirillum_huttiense_1147__.RAST.CDS.69 | -
nitric oxide dioxygenase | NADH + 2 Nitric oxide + 2 O2 → H+ + NAD+ + 2 Nitrate | cytoplasm | 1.14.12.17 | Herbaspirillum_huttiense_1147__.RAST.CDS.362 | -
nitric oxide dioxygenase | NADPH + 2 Nitric oxide + 2 O2 → H+ + NADP+ + 2 Nitrate | cytoplasm | 1.14.12.17 | Herbaspirillum_huttiense_1147__.RAST.CDS.362 | -
Ureidoglycolate hydrolase | H2O + 2 H+ + (-)-Ureidoglycolate → CO2 + glyoxylate + 2 Ammonium | cytoplasm | 3.5.3.19 | Herbaspirillum_huttiense_1147__.RAST.CDS.5059 | -

Genes: Herbaspirillum_huttiense_1147__.RAST.CDS.3199, Herbaspirillum_huttiense_1147__.RAST.CDS.1887, Herbaspirillum_huttiense_1147__.RAST.CDS.70, Herbaspirillum_huttiense_1147__.RAST.CDS.71, Herbaspirillum_huttiense_1147__.RAST.CDS.69, Herbaspirillum_huttiense_1147__.RAST.CDS.362, Herbaspirillum_huttiense_1147__.RAST.CDS.5059